One subsystem of AGORA2 Cronobacter sakazakii ES15, a genome-scale metabolic model of Cronobacter sakazakii ES15, version 2.01: 3 reactions and 1 gene.

- 3-Fluorocyclohexadiene-cis,cis-1,2-diol-1-carboxylate + NAD+ → 3-Fluorocatechol + CO2 + NADH in the cytosol. 3-fluorocyclohexadiene-cis,cis-1,2-diol-1-carboxylate:NAD+oxidoreductase (decarboxylating), encoded by WP_014728337.1.
- 4-Fluorocyclohexadiene-cis,cis-1,2-diol-1-carboxylate + NAD+ ⇌ 4-Fluorocatechol + CO2 + NADH in the cytosol. 4-fluorocyclohexadiene-cis,cis-1,2-diol-1-carboxylate:NAD+oxidoreductase (decarboxylating), encoded by WP_014728337.1.
- 5-Fluorocyclohexadiene-cis,cis-1,2-diol-1-carboxylate + NAD+ ⇌ 4-Fluorocatechol + CO2 + NADH in the cytosol. 5-Fluorocyclohexadiene-cis,cis-1,2-diol-1-carboxylate:NAD+oxidoreductase (decarboxylating), encoded by WP_014728337.1.

Subsystem: Fluorobenzoate degradation